Cryptococcus neoformans var. grubii H99

Carbohydrate-active enzymes of this genome, by CAZy family (locus or protein name [GenBank protein]).
Taxonomy ID: 235443
Lineage: cellular organisms; Eukaryota; Opisthokonta; Fungi; Dikarya; Basidiomycota; Agaricomycotina; Tremellomycetes; Tremellales; Cryptococcaceae; Cryptococcus; Cryptococcus neoformans species complex; Cryptococcus neoformans; Cryptococcus neoformans var. grubii
Glycoside Hydrolases (GH) in 98 proteins; GlycosylTransferases (GT) in 70 proteins; Polysaccharide Lyases (PL) in 7 proteins; Carbohydrate Esterases (CE) in 5 proteins; Auxiliary Activitys (AA) in 15 proteins; Carbohydrate-Binding Modules (CBM) in 12 proteins

GH3
  CNAG_05369 [AFR98796.1]
  CNAG_06931 [AFR94189.1]
  CNAG_02588 [AFR94104.1]
  CNAG_06936 [AFR94194.1]
  CNAG_07600 [AFR97950.1]
  CNAG_06985 [AFR98487.1]
  CNAG_07707 (fragment) [AFR96312.1]
GH5
  β-glucocerebrosidase (EGCrP1;CNAG_00623) [BAL46040.1]
  CNAG_02225 [AFR95595.1]
  CNAG_05652 [AFR99083.1]
  CNAG_00373 [AFR92508.1]
  CNAG_05138 [AFR94403.1]
  CNAG_00939 (fragment) [AFR95190.1]
  CNAG_05766 [AFR96086.2]
  CNAG_05803 [AFR96122.1]
  steryl β-glucosidase (EGCrP2;CNAG_05607) (vacuolar) [AFR99035.1]
GH9
  CNAG_05411 [AFR98839.1]
GH13
  CNAG_05913 [AFR96233.1]
  CNAG_00122 [AFR92258.1]
  CNAG_02189 [AFR95631.1]
  CNAG_05264 [AFR94522.1]
  CNAG_03146 [AFR96372.1]
  CNAG_06260 [AFR98494.1]
  CNAG_01940 [AFR98135.1]
GH13+GH133
  CNAG_04879 [AFR97337.1]
GH13+GT5
  CNAG_03120 [AFR96345.1]
GH15
  CNAG_05077 [AFR94341.1]
  CNAG_02283 [AFR95544.2]
GH16
  CNAG_02860 [AFR93831.1]
  CNAG_06835 [AFR94642.1]
  CNAG_06832 [AFR94645.1]
  CNAG_00914 [AFR95214.1]
  CNAG_00897 [AFR95233.1]
  CNAG_05815 [AFR96134.1]
  CNAG_04876 [AFR97340.1]
  CNAG_04874 [AFR97342.1]
  CNAG_05458 [AFR98888.1]
  CNAG_07820 (fragment) [AFR94504.1]
  CNAG_07821 (fragment) [AFR94505.1]
  CNAG_04526 [AFR97245.1]
  CNAG_06031 (fragment) [AFR98270.1]
GH17
  CNAG_06336 [AFR98574.2]
GH18
  CNAG_02598 [AFR94094.1]
  CNAG_02351 [AFR95478.1]
  CNAG_03412 [AFR96636.1]
  CNAG_04245 [AFR96977.1]
GH20
  CNAG_06659 [AFR95944.1]
GH23
  CNAG_04861 [AFR97355.1]
GH28
  CNAG_01758 [AFR97960.2]
GH31
  CNAG_04033 [AFR93533.1]
  CNAG_01651 [AFR97856.1]
  CNAG_05471 [AFR98901.1]
GH32
  CNAG_06924 [AFR94181.1]
GH33
  CNAG_02255 [AFR95572.2]
GH36
  CNAG_06055 [AFR98282.1]
GH37
  neutral trehalase (Nth1;CNAG_03785) [DAA05786.1]
  CNAG_03525 [AFR96750.1]
GH38
  CNAG_00696 [AFR92825.2]
GH47
  CNAG_02081 [AFR95738.1]
  CNAG_03240 [AFR96466.1]
  CNAG_01987 [AFR98181.1]
GH51
  CNAG_05337 [AFR98761.1]
GH71
  CNAG_01065 [AFR95081.1]
  CNAG_07736 [AFR96695.1]
  CNAG_06411 [AFR98649.1]
  CNAG_02850 [AFR93842.1]
GH72+CBM43
  CNAG_06501 [AFR98731.1]
GH78
  CNAG_04095 [AFR93595.1]
  CNAG_03575 [AFR96797.1]
  CNAG_02587 [AFR94105.1]
GH79
  CNAG_06104 [AFR98329.1]
  CNAG_04967 [AFR94233.1]
  CNAG_04374 [AFR97105.1]
  CNAG_04394 (probable fragment) [AFR97125.1]
GH88
  CNAG_05325 (fragment) [AFR94588.1]
  CNAG_05991 [AFR98229.2]
GH92
  CNAG_04498 [AFR97217.1]
GH105
  CNAG_00850 [AFR92981.1]
GH106
  CNAG_02062 [AFR95757.1]
GH114
  CNAG_03433 [AFR96657.1]
GH115
  CNAG_04993 [AFR94258.1]
GH128
  CnGH128_VII (CNAG_04963) [AFR94229.1]
  processive exo-β-1,3-glucanase (CnGH128_V; CNAG_02661) [AFR94030.1]
  CNAG_00250 [AFR92383.1]
  CNAG_03856 [AFR93357.1]
  CNAG_02660 [AFR94031.1]
  CNAG_02207 [AFR95613.1]
GH152
  CNAG_02497 [AGV14396.1]
  CNAG_02497 [AFR95335.2]
  CNAG_05924 [AFR96243.2]
GH154
  CNAG_01760 [AFR97963.2]
GHnc
  CNAG_04944 [AFR94210.1]
  CNAG_02079 [AFR95740.1]
  CNAG_04342 [AFR97073.1]
GT1
  CNAG_04065 [AFR93565.1]
  CNAG_02834 [AFR93859.1]
  CNAG_03133 [AFR96358.1]
  CNAG_03247 [AFR96473.1]
  CNAG_03686 [AFR93191.2]
GT2
  CNAG_03099 (Chs1) [AFR96323.1]
  CNAG_00546 [AFR92678.1]
  CNAG_03753 [AFR93258.2]
  CNAG_07499 [AFR93607.2]
  CNAG_02217 [AFR95603.1]
  CNAG_05818 [AFR96137.1]
  CNAG_03326 [AFR96547.2]
  CNAG_04320 [AFR97051.1]
  CNAG_06487 [AFR98718.1]
  CNAG_05581 [AFR99008.1]
GT3
  CNAG_04621 [AGV14661.1]
GT4
  CNAG_03113 [AFR96337.1]
  CNAG_01107 [AFR95039.2]
  CNAG_00926 [AFR95203.1]
  CNAG_04579 [AFR97636.2]
  CNAG_06247 [AFR98475.2]
GT8
  CNAG_02790 [AFR93902.1]
  CNAG_05188 [AFR94453.1]
  CNAG_05293 [AFR94554.1]
  CNAG_05430 [AFR98858.1]
  CNAG_05184 [AFR94449.2]
GT15
  CNAG_03832 [AFR93333.2]
GT20
  CNAG_03765 [AFR93271.1]
  a,α-trehalose-6-phosphate synthase (CNAG_05292) [AFR94553.2]
GT21
  CNAG_05583 (glucosylceramide synthase; GCS1) [AFR99010.1]
GT22
  CNAG_05881 [AFR96200.1]
  CNAG_07527 (fragment) [AFR94003.1]
  CNAG_02715 [AFR93974.1]
  CNAG_02892 [AFR93799.1]
GT24
  CNAG_03648 [AFR93153.1]
GT31
  CNAG_01050 [AFR95097.1]
  CNAG_01385 [AFR94758.1]
  CNAG_06918 [AFR94174.2]
GT32
  CNAG_00158 (fragment) [AFR92295.1]
  CNAG_00744 [AFR92874.1]
  CNAG_05836 [AFR96155.1]
  CNAG_07873 [AFR98795.1]
  CNAG_01214 [AFR94929.1]
GT33
  CNAG_00689 [AFR92818.1]
GT35
  CNAG_06666 [AFR95951.2]
GT39
  CNAG_00996 [AFR95151.1]
  CNAG_06834 [AFR94643.1]
  CNAG_04763 [AFR97454.1]
GT47
  CNAG_03480 [AFR96705.1]
GT48
  CNAG_06508 [AFR98738.1]
GT50
  CNAG_03855 [AFR93356.1]
GT58
  CNAG_05142 [AFR94407.1]
GT66
  CNAG_04364 [AFR97095.1]
GT69
  CNAG_00721 (Cap59) [AFR92851.2]
  CNAG_03158 [AFR96384.1]
  CNAG_06016 [AFR98256.1]
GT71
  CNAG_06782 [AFR93017.1]
  CNAG_00873 [AFR95256.1]
GT76
  CNAG_02871 [AFR93820.1]
GT90
  CNAG_06813 (Cap1) [AFR94666.1]
  CNAG_01156 [AFR94989.1]
  CNAG_07554 (Cap10) [AFR94064.1]
  CNAG_03735 [AFR93241.2]
  CNAG_05148 [AFR94413.1]
  CNAG_01283 [AFR94859.1]
GTnc
  CNAG_00129 [AFR92266.1]
  CNAG_02199 [AFR95621.1]
  CNAG_01513 [AFR97718.1]
  CNAG_04449 [AFR97169.1]
PL4
  CNAG_06593 [AFR95878.1]
PL14
  CNAG_03413 [AFR96637.1]
  CNAG_04373 [AFR97104.1]
PL35
  CNAG_01854 [AFR98049.1]
PL38
  CNAG_00164 [AFR92301.1]
  CNAG_05168 (fragment) [AFR94433.2]
  CNAG_05168 (fragment) [AGV14247.1]
CE4
  CNAG_06291 [AFR98526.1]
  CNAG_05799 [AFR96118.1]
  CNAG_01239 [AFR94907.1]
  CNAG_01230 [AFR94916.1]
CE9
  CNAG_06190 [AFR98418.1]
AA1
  CNAG_03465 [AFR96690.1]
  CNAG_02958 [AFR93734.1]
  CNAG_03464 [AFR96688.1]
  CNAG_07865 [AFR97649.1]
  CNAG_06241 [AFR98469.1]
AA3
  CNAG_06081 [AFR98310.1]
  CNAG_05258 [AFR94515.1]
AA5
  CNAG_02030 [AFR95790.1]
  CNAG_05731 [AFR96049.1]
  CNAG_00407 [AFR92540.1]
AA6
  CNAG_03936 [AFR93436.1]
  CNAG_03948 [AFR93448.1]
AA9
  CNAG_00601 [AFR92731.1]
AA11
  CNAG_03405 [XP_012051237.1]
AA14
  CNAG_07314 [AFR92305.2]
CBM13
  CNAG_00588 [AFR92718.1]
  CNAG_02694 [AFR93997.1]
  CNAG_04891 [AFR97325.1]
  CNAG_00587 [AFR92717.1]
CBM13+GH5
  CNAG_00799 [AFR92930.1]
CBM18+GH16
  CNAG_00596 [AFR92726.1]
CBM21
  CNAG_07631 [AFR95423.1]
  CNAG_03295 [AFR96516.1]
CBM48
  CNAG_06553 [AFR95838.1]
  CNAG_02994 [AFR93698.1]
CBM48+GH13
  CNAG_00393 [AFR92526.1]